EMBL GEMs Sporomusa acidovorans Mol: Exchange and demand reactions
Organism: Sporomusa acidovorans Mol
183 reactions.

Boundary reactions, extracellular space, both ways: D-Glucose; H2O; 1,3-Propanediol; 2',3'-Cyclic AMP; 2',3'-Cyclic CMP; 2',3'-Cyclic GMP; 2',3'-Cyclic UMP; H+; 2 Hydroxymethyl phenol; 2-Phosphoglycolate; L-Leucine; 3 Hydroxyphenylacetic acid; 3-Methylbutanoic acid; 4-Hydroxy-benzyl alcohol; 4-Hydroxybenzoate; L-Alanine; Chloride; 5-Methylthio-D-ribose; L-Arabinose; 4-Aminobutanoate; Acetoacetate; Acetaldehyde; Acetate; Choline; Phosphate; Riboflavin; Adenosine; Inosine; Ammonium; Adenine; 2-Oxoglutarate; L-Malate; D-Alanyl-D-alanine; D-Alanine; L-Glutamine; Glycine; L-Serine; L-Threonine; L-Arginine; Cys-Gly; Maltose; Fe3+; Arbutin; L-Lysine; Ornithine; L-Aspartate; L-Phenylalanine; Arsenite; Arsenate; Potassium; L-Proline; Cellobiose; Methanol; R R 2 3 Butanediol; Butyrate (n-C4:0); Benzoate; Calcium; 1,5-Diaminopentane; Catechol; Choline sulfate; N,N'-diacetylchitobiose; Citrate; Magnesium; Mn2+; Co2+; Zinc; Succinate; Formate; Oxalate; CO2; P-Cresol; Cytosine; Cu2+; Cu+; Cyanate; O2; L-Glutamate; Deoxyadenosine; Decanoate (n-C10:0); 2-Dehydro-3-deoxy-D-gluconate; D-Lactate; Dimethyl sulfide; Dimethyl sulfoxide; Deoxyribose; D-Serine; Phosphoethanolamine KDO(2)-lipid (A); D-Galacturonate; Ethanolamine; Ethanol; H2; Fe2+; D-Fructose; L-Fucose; Fumarate; L-Galactonate; D-Galactonate; D Galactarate; D-Galactarate; Galactitol; D-Gluconate; D-Glucarate; D-Glucuronate; Glycerol 3-phosphate; D-Glyceraldehyde; Glycine betaine; (R)-Glycerate; Glycolate; Glycerol; 4-Amino-4-deoxy-L-arabinose modified core oligosaccharide lipid A (G. metallireducens, variant 1); 4-Amino-4-deoxy-L-arabinose modified core oligosaccharide lipid A (G. metallireducens, variant 2); Guanosine; Guanine; Hydrogen sulfide; Protoheme; L-Histidine; 4-Hydroxyphenylacetate; Hydroquinone; Hypoxanthine; Isocitrate; Indole 3 acetaldehyde; L-Isoleucine; Myo-Inositol; KDO(2)-lipid IV(A); L-alanine-L-glutamate; L-Lactate; D-Mannose; Two linked disacharide pentapeptide murein units (uncrosslinked, middle of chain); Two disacharide linked murein units, pentapeptide crosslinked tetrapeptide (A2pm->D-ala) (middle of chain); Three disacharide linked murein units (pentapeptide crosslinked tetrapeptide (A2pm->D-ala) tetrapeptide corsslinked tetrapeptide (A2pm->D-ala)) (middle of chain); Two disacharide linked murein units, tetrapeptide corsslinked tetrapeptide (A2pm->D-ala) (middle of chain); Three disacharide linked murein units (tetrapeptide crosslinked tetrapeptide (A2pm->D-ala) & tetrapeptide corsslinked tetrapeptide (A2pm->D-ala)) (middle of chain); Two linked disacharide pentapeptide and tetrapeptide murein units (uncrosslinked, middle of chain); Two linked disacharide tetrapeptide murein units (uncrosslinked, middle of chain); Two linked disacharide tetrapeptide and tripeptide murein units (uncrosslinked, middle of chain); Two linked disacharide pentapeptide and tripeptide murein units (uncrosslinked, middle of chain); L-Methionine; Molybdate; Undecaprenyl-diphospho-N-acetylmuramoyl-(N-acetylglucosamine)-L-ala-D-glu-meso-2,6-diaminopimeloyl-D-ala-D-ala; Methanesulfonate; Nitrite; Nitrate; Nitric oxide; Oxaloacetate; Undecaprenyl diphosphate galactose-rhamnose-mannose-abequose-acetyl; Octanoate (n-C8:0); Orotate; Phenylacetic acid; (R)-Pantothenate; Propionate (n-C3:0); L-Prolinylglycine.
Boundary reactions, extracellular space, both ways: Putrescine; Pyruvate; Sulfate; Urate; L-Tryptophan; L-Tyrosine; L-Valine; Raffinose; Spermidine; Urea; D-Ribose; L-Rhamnose; Salmochelin-S4-Fe-III; Salmochelin-S4; Salicin; D-Sorbitol; Shikimate; Sulfite; Sulfur; Sucrose; L-tartrate; Thiamin; Toluene; Thiosulfate; Uracil; Xanthine; Xanthosine; D-Xylose.
Boundary reactions, cytosol, leaves the system: 4-Hydroxy-benzyl alcohol; 5'-deoxyribose; Bis-molybdopterin guanine dinucleotide; Lipoate (protein bound); Siroheme.